Alpha-ribazole biosynthesis in Echinicola vietnamensis DSM 17526

Class: Nucleoside biosynthesis. Proteins placed by automatic annotation (unreviewed entries).

Sub-pathway: alpha-ribazole from 5,6-dimethylbenzimidazole
Step 1 of 2: nicotinate-nucleotide--dimethylbenzimidazole phosphoribosyltransferase (EC 2.4.2.21). Genes: cobT (Echvi_3759, L0G4N2)
  5,6-dimethylbenzimidazole + nicotinate beta-D-ribonucleotide = alpha-ribazole 5'-phosphate + nicotinate + H(+) [RHEA:11196]
